Pathway: Dioxin degradation - Phocaeicola salanitronis
KEGG pathway bsa00621
Organism: Phocaeicola salanitronis (Prokaryotes > Bacteria > Bacteroidota > Phocaeicola)
The steps and any description are KEGG's general ones. This genome's genes are matched to them by orthology.
Class: Metabolism > Xenobiotics biodegradation and metabolism

[Reactions]
  4-Hydroxy-2-oxopentanoate => Pyruvate + Acetaldehyde. Acetaldehyde + Pyruvate <=> 4-Hydroxy-2-oxopentanoate (R00750, EC 4.1.3.39). Catalysed by 4-hydroxy 2-oxovalerate aldolase: Bacsa_0074.
  2-Hydroxymuconate <=> gamma-Oxalocrotonate (R03966, EC 5.3.2.6). Catalysed by 4-oxalocrotonate tautomerase: Bacsa_1842.
